(S)-3-hydroxy-3-methylglutaryl-CoA degradation in Chelonoidis abingdonii

Class: Metabolic intermediate metabolism. Proteins placed by automatic annotation (unreviewed entries).

Sub-pathway: acetoacetate from (S)-3-hydroxy-3-methylglutaryl-CoA
Step 1 of 1: hydroxymethylglutaryl-CoA lyase (EC 4.1.3.4). Genes: HMGCL (A0A8C0G2J1), HMGCLL1 (A0A8C0GKJ1)
  (3S)-3-hydroxy-3-methylglutaryl-CoA = acetoacetate + acetyl-CoA [RHEA:24404]
